L-proline biosynthesis in Amycolatopsis methanolica 239

Class: Amino-acid biosynthesis. Proteins placed by automatic annotation (unreviewed entries).

Sub-pathway: L-glutamate 5-semialdehyde from L-glutamate
Step 1 of 2: glutamate 5-kinase (EC 2.7.2.11). Genes: proB (AMETH_1780, A0A076MVQ5)
  L-glutamate + ATP = L-glutamyl 5-phosphate + ADP [RHEA:14877]

Sub-pathway: L-proline from L-glutamate 5-semialdehyde
Step 1 of 1: pyrroline-5-carboxylate reductase (EC 1.5.1.2). Genes: proC (AMETH_0435, A0A076MRT4)
  L-proline + NADP(+) = (S)-1-pyrroline-5-carboxylate + NADPH + 2 H(+) [RHEA:14109]
  L-proline + NAD(+) = (S)-1-pyrroline-5-carboxylate + NADH + 2 H(+) [RHEA:14105]

Not placed at a step:
Other members. Genes: rocD (AMETH_4723, A0A076N1W8)
